One subsystem of EMBL GEMs Clostridium homopropionicum DSM 5847, a genome-scale metabolic model of Clostridium homopropionicum DSM 5847: 3 reactions and 1 gene.
The model file names no subsystems; reactions are grouped by the subsystem or pathway that their identifiers have in BiGG, VMH, KEGG or MetaCyc, so a group may be only a fragment of its pathway.

1. Benzoylsuccinyl-CoA thiolase
   Coenzyme A + 4 H+ + O-Succinylbenzoyl-CoA ⇌ Succinyl-CoA + Benzoyl-CoA  (cytosol)

2. Succinyl:benzoate CoA transferase
   4 H+ + Succinyl-CoA + Benzoate ⇌ Succinate + Benzoyl-CoA  (cytosol)
   Genes: WP_082204364.1

3. Succinyl:4-hydroxybenzoate CoA transferase
   4-Hydroxybenzoate + Succinyl-CoA ⇌ Succinate + 4 hydroxybenoyl CoA  (cytosol)
   Genes: WP_082204364.1

Subsystem: Aromatic Compound degradation